Phosphotransferase system (PTS) - Occallatibacter riparius
KEGG pathway orp02060
Organism: Occallatibacter riparius (Prokaryotes > Bacteria > Acidobacteriota > Occallatibacter)
The steps and any description are KEGG's general ones. This genome's genes are matched to them by orthology.
Only part of this genome's gene assignments is listed here.
Class: Environmental Information Processing > Membrane transport

The phosphoenolpyruvate (PEP)-dependent phosphotransferase system (PTS) is a major mechanism used by bacteria for uptake of carbohydrates, particularly hexoses, hexitols, and disaccharides, where the source of energy is from PEP. The PTS consists of two general components, enzyme I (EI) and histidine phosphocarrier protein (HPr), and of membrane-bound sugar specific permeases (enzymes II). Each enzyme II (EII) complex consists of one or two hydrophobic integral membrane domains (domains C and D) and two hydrophilic domains (domains A and B). EII complexes may exist as distinct proteins or as a single multidomain protein. The PTS catalyzes the uptake of carbohydrates and their conversion into their respective phosphoesters during transport. There are four successive phosphoryl transfers in the PTS. Initial autophosphorylation of EI, using PEP as a substrate, is followed by transfer of the phosphoryl group from EI to HPr. EIIA catalyzes the self-phosphoryl transfer from HPr after which the phosphoryl group is transferred to histidine or cysteine residues of EIIB. The sugar is transported through the membrane-bound EIIC and is phosphorylated by the appropriate sugar-specific EIIB.

## Interactions and regulation (reference wiring, genes placed by orthology)
  D-Glucose is linked to ptsG (relation type not given).
  ptsG is linked to D-Glucose 6-phosphate (relation type not given).

## Genes
  ptsG (MOP44_22330): glucose PTS system EIICB or EIICBA component [K02779; EC 2.7.1.199]
  ptsP (MOP44_22335): multiphosphoryl transfer protein [K23993; EC 2.7.3.9, 2.7.1.202]
